Fatty acid biosynthesis in Thiogranum longum

Class: Lipid metabolism. Proteins placed by automatic annotation (unreviewed entries).

Member: enoyl-[acyl-carrier-protein] reductase (NADH) (EC 1.3.1.9). Genes: DFR30_1049 (A0A4R1HC80)
  a 2,3-saturated acyl-[ACP] + NAD(+) = a (2E)-enoyl-[ACP] + NADH + H(+) [RHEA:10240]
Member: beta-ketoacyl-[acyl-carrier-protein] synthase III (EC 2.3.1.180). Genes: fabH (DFR30_1583, A0A4R1HDD4)
  malonyl-[ACP] + acetyl-CoA + H(+) = 3-oxobutanoyl-[ACP] + CO2 + CoA [RHEA:12080]
Member: 3-hydroxyacyl-[acyl-carrier-protein] dehydratase (EC 4.2.1.59); trans-2-decenoyl-[acyl-carrier-protein] isomerase (EC 5.3.3.14). Genes: fabA (DFR30_2489, A0A4R1HPI5)
  a (3R)-hydroxyacyl-[ACP] = a (2E)-enoyl-[ACP] + H2O [RHEA:13097]
  (3R)-hydroxydecanoyl-[ACP] = (2E)-decenoyl-[ACP] + H2O [RHEA:41860]
  (2E)-decenoyl-[ACP] = (3Z)-decenoyl-[ACP] [RHEA:23568]
Member: 3-oxoacyl-[acyl-carrier-protein] reductase (EC 1.1.1.100). Genes: DFR30_1585 (A0A4R1H8Y6)
  a (3R)-hydroxyacyl-[ACP] + NADP(+) = a 3-oxoacyl-[ACP] + NADPH + H(+) [RHEA:17397]
Member: beta-ketoacyl-[acyl-carrier-protein] synthase I (EC 2.3.1.41). Genes: DFR30_2490 (A0A4R1HEX1)
  a fatty acyl-[ACP] + malonyl-[ACP] + H(+) = a 3-oxoacyl-[ACP] + holo-[ACP] + CO2 [RHEA:22836]
  (3Z)-decenoyl-[ACP] + malonyl-[ACP] + H(+) = 3-oxo-(5Z)-dodecenoyl-[ACP] + holo-[ACP] + CO2 [RHEA:54940]
Member: beta-ketoacyl-[acyl-carrier-protein] synthase I (EC 2.3.1.41); beta-ketoacyl-[acyl-carrier-protein] synthase II (EC 2.3.1.179). Genes: DFR30_1587 (A0A4R1HG70)
  a fatty acyl-[ACP] + malonyl-[ACP] + H(+) = a 3-oxoacyl-[ACP] + holo-[ACP] + CO2 [RHEA:22836]
  (9Z)-hexadecenoyl-[ACP] + malonyl-[ACP] + H(+) = 3-oxo-(11Z)-octadecenoyl-[ACP] + holo-[ACP] + CO2 [RHEA:55040]
Other members. Genes: acpP (DFR30_1586, A0A4R1HAE5), DFR30_2229 (A0A4R1HDZ4), DFR30_2690 (A0A4R1HIT6)
